Organism: Corynebacterium phoceense. Proteins placed by automatic annotation (unreviewed entries).

Other members. Genes: pup (EJK80_08910, A0A540R5V6), pafA (EJK80_08905, A0A540R684)

Pathway: proteasomal Pup-dependent pathway (protein degradation) in Corynebacterium phoceense.
